# Selenocompound metabolism - Deinococcus ficus
KEGG pathway dfc00450
Organism: Deinococcus ficus (Prokaryotes > Bacteria > Deinococcota > Deinococcus)
Genes are placed on KEGG's reference pathway by orthology. The organism may not use every step.
Class: Metabolism > Metabolism of other amino acids

[Reactions]
* L-Selenocysteine => L-Alanine + Hydrogen selenide. L-Selenocysteine + Reduced acceptor <=> Hydrogen selenide + L-Alanine + Acceptor (R03599, EC 4.4.1.16). Catalysed by cysteine desulfurase / selenocysteine lyase: DFI_17520.
* Selenate => Adenylyl selenate. ATP + Selenate <=> Diphosphate + Adenylyl selenate (R04929, EC 2.7.7.4). Catalysed by sulfate adenylyltransferase: DFI_17110.
* L-Selenocystathionine => Selenohomocysteine. L-Selenocystathionine + H2O <=> Selenohomocysteine + Ammonia + Pyruvate (R04941, EC 4.4.1.13). Catalysed by cysteine-S-conjugate beta-lyase: DFI_10830.
* Selenohomocysteine => L-Selenomethionine. Selenohomocysteine + 5-Methyltetrahydropteroyltri-L-glutamate <=> L-Selenomethionine + Tetrahydropteroyltri-L-glutamate (R09365, EC 2.1.1.13). Catalysed by 5-methyltetrahydrofolate--homocysteine methyltransferase: DFI_07780.
* L-Selenomethionine => Methaneselenol. L-Selenomethionine + H2O <=> Methaneselenol + Ammonia + 2-Oxobutanoate (R04770, EC 4.4.1.11). Catalysed by methionine-gamma-lyase: DFI_13110.
* L-Selenomethionine => Selenomethionyl-tRNA(Met). ATP + L-Selenomethionine + tRNA(Met) <=> AMP + Diphosphate + Selenomethionyl-tRNA(Met) (R04773, EC 6.1.1.10). Catalysed by methionyl-tRNA synthetase: DFI_05515, DFI_13745.
* Selenite => Hydrogen selenide. Hydrogen selenide + 3 NADP+ + 3 H2O <=> Selenite + 3 NADPH + 5 H+ (R03596, EC 1.8.1.9). Catalysed by thioredoxin reductase (NADPH): DFI_04220.
* Methylselenic acid => Methaneselenol. 2 NADPH + 2 H+ + Methylselenic acid <=> 2 NADP+ + 2 H2O + Methaneselenol (R09372, EC 1.8.1.9). Catalysed by thioredoxin reductase (NADPH): DFI_04220.
